Phosphatidylethanolamine biosynthesis in Oreocharis arfaki

Class: Phospholipid metabolism. Proteins placed by automatic annotation (unreviewed entries).

Other members. Genes: Pcyt2 (OREARF_R13340, A0A7K6K560), Pisd (OREARF_R05089, A0A7K6KCG7)
